Pathway: Fluorobenzoate degradation - Polaribacter sejongensis
KEGG pathway pun00364
Organism: Polaribacter sejongensis (Prokaryotes > Bacteria > Bacteroidota > Polaribacter)
Derived from the reference map by orthology, which does not show that the pathway is active here.
Class: Metabolism > Xenobiotics biodegradation and metabolism

## Reactions
5-Fluoromuconolactone => 2-Maleylacetate. 5-Fluoromuconolactone + H2O <=> 2-Maleylacetate + Hydrofluoric acid (R08120, EC 3.1.1.45). Catalysed by carboxymethylenebutenolidase: NQP51_15280.
4-Fluoromuconolactone => 2-Maleylacetate. 4-Fluoromuconolactone + H2O <=> 2-Maleylacetate + Hydrofluoric acid (R08121, EC 3.1.1.45). Catalysed by carboxymethylenebutenolidase: NQP51_15280.
